# Glycine, serine and threonine metabolism - Candidatus Planktophila lacus
KEGG pathway plan00260
Organism: Candidatus Planktophila lacus (Prokaryotes > Bacteria > Actinomycetota > Planktophila)
Projected from a reference pathway through KEGG orthologs, so not all of it need apply to this organism.
Class: Metabolism > Amino acid metabolism

Threonine biosynthesis, aspartate => homoserine => threonine (module M00018, complete in this genome):
1) L-Aspartate => 4-Phospho-L-aspartate. ATP + L-Aspartate <=> ADP + 4-Phospho-L-aspartate (R00480, EC 2.7.2.4). Catalysed by aspartate kinase: A1s21148_06910.
2) 4-Phospho-L-aspartate => L-Aspartate 4-semialdehyde. L-Aspartate 4-semialdehyde + Orthophosphate + NADP+ <=> 4-Phospho-L-aspartate + NADPH + H+ (R02291, EC 1.2.1.11). Catalysed by aspartate-semialdehyde dehydrogenase: A1s21148_06905.
3) L-Aspartate 4-semialdehyde <=> L-Homoserine. L-Homoserine + NAD+ <=> L-Aspartate 4-semialdehyde + NADH + H+ (R01773, EC 1.1.1.3). Catalysed by homoserine dehydrogenase: A1s21148_01385. Alternatively: L-Homoserine + NADP+ <=> L-Aspartate 4-semialdehyde + NADPH + H+ (R01775, EC 1.1.1.3). Catalysed by homoserine dehydrogenase: A1s21148_01385.
4) L-Homoserine => O-Phospho-L-homoserine. ATP + L-Homoserine <=> ADP + O-Phospho-L-homoserine (R01771, EC 2.7.1.39). Catalysed by homoserine kinase: A1s21148_01395.
5) O-Phospho-L-homoserine => L-Threonine. O-Phospho-L-homoserine + H2O <=> L-Threonine + Orthophosphate (R01466, EC 4.2.3.1). Catalysed by threonine synthase: A1s21148_01390.

Serine biosynthesis, glycerate-3P => serine (module M00020, complete in this genome):
1) 3-Phospho-D-glycerate <=> 3-Phosphonooxypyruvate. 3-Phospho-D-glycerate + NAD+ <=> 3-Phosphonooxypyruvate + NADH + H+ (R01513, EC 1.1.1.95). Catalysed by D-3-phosphoglycerate dehydrogenase / 2-oxoglutarate reductase: A1s21148_04790.
2) 3-Phosphonooxypyruvate <=> O-Phospho-L-serine. O-Phospho-L-serine + 2-Oxoglutarate <=> 3-Phosphonooxypyruvate + L-Glutamate (R04173, EC 2.6.1.52). Catalysed by phosphoserine aminotransferase: A1s21148_00650.
3) O-Phospho-L-serine => L-Serine. O-Phospho-L-serine + H2O <=> L-Serine + Orthophosphate (R00582, EC 3.1.3.3). Catalysed by phosphoserine phosphatase: A1s21148_03680.

Glycine cleavage system (module M00621, complete in this genome):
1) Glycine + Lipoylprotein <=> [Protein]-S8-aminomethyldihydrolipoyllysine + CO2 (R03425, EC 1.4.4.2). Catalysed by glycine cleavage system P protein (glycine dehydrogenase): A1s21148_03525.
2) [Protein]-S8-aminomethyldihydrolipoyllysine + Tetrahydrofolate <=> Dihydrolipoylprotein + 5,10-Methylenetetrahydrofolate + Ammonia (R04125, EC 2.1.2.10). Catalysed by glycine cleavage system T protein (aminomethyltransferase): A1s21148_04110.
3) Dihydrolipoylprotein => Lipoylprotein. Dihydrolipoylprotein + NAD+ <=> Lipoylprotein + NADH + H+ (R03815, EC 1.8.1.4). Catalysed by dihydrolipoyl dehydrogenase: A1s21148_04120.
4) From the substrate of step 2: Glycine + Tetrahydrofolate => Ammonia + 5,10-Methylenetetrahydrofolate. Glycine + Tetrahydrofolate + NAD+ <=> 5,10-Methylenetetrahydrofolate + Ammonia + CO2 + NADH + H+ (R01221, EC 1.4.1.27). Catalysed by glycine cleavage system P protein (glycine dehydrogenase): A1s21148_03525; dihydrolipoyl dehydrogenase: A1s21148_04120; glycine cleavage system T protein (aminomethyltransferase): A1s21148_04110; glycine cleavage system H protein: A1s21148_03500.

Further reactions:
* Glycine <=> L-Serine. 5,10-Methylenetetrahydrofolate + Glycine + H2O <=> Tetrahydrofolate + L-Serine (R00945, EC 2.1.2.1). Catalysed by glycine hydroxymethyltransferase: A1s21148_01435.
* Betaine aldehyde => Betaine. Betaine aldehyde + NAD+ + H2O <=> Betaine + NADH + 2 H+ (R02565, EC 1.2.1.8). Catalysed by betaine-aldehyde dehydrogenase: A1s21148_04730.
* Betaine aldehyde => Betaine. Betaine aldehyde + NADP+ + H2O <=> Betaine + NADPH + 2 H+ (R02566, EC 1.2.1.8). Catalysed by betaine-aldehyde dehydrogenase: A1s21148_04730.
* L-Threonine <=> Glycine. L-Threonine <=> Glycine + Acetaldehyde (R00751, EC 4.1.2.48). Catalysed by threonine aldolase: A1s21148_02795.
* Glycine <=> L-Allothreonine. L-Allothreonine <=> Glycine + Acetaldehyde (R06171, EC 4.1.2.48). Catalysed by threonine aldolase: A1s21148_02795.
* L-Serine => L-Tryptophan. L-Serine + Indoleglycerol phosphate <=> L-Tryptophan + D-Glyceraldehyde 3-phosphate + H2O (R02722, EC 4.2.1.20). Catalysed by tryptophan synthase alpha chain: A1s21148_03095; tryptophan synthase beta chain: A1s21148_03090.
* 2-Phospho-D-glycerate <=> 3-Phospho-D-glycerate (R01518, EC 5.4.2.11). Catalysed by 2,3-bisphosphoglycerate-dependent phosphoglycerate mutase: A1s21148_00535.

Modules complete in this genome:
* Serine biosynthesis, glycerate-3P => serine (M00020)
* Threonine biosynthesis, aspartate => homoserine => threonine (M00018)
* Glycine cleavage system (M00621)
